[NiFe] hydrogenase maturation in Photobacterium aquimaris

Class: Protein modification. Proteins placed by automatic annotation (unreviewed entries).

Member. Genes: hypF (PAQU9191_03353, A0A1Y6L0T3)
  C-terminal L-cysteinyl-[HypE protein] + carbamoyl phosphate + ATP + H2O = C-terminal S-carboxamide-L-cysteinyl-[HypE protein] + AMP + phosphate + diphosphate + H(+) [RHEA:55636]
